One subsystem of EMBL GEMs Lactobacillus kullabergensis Biut2, a genome-scale metabolic model of Lactobacillus kullabergensis Biut2: 4 reactions.
The model file names no subsystems; reactions are grouped by the subsystem or pathway that their identifiers have in BiGG, VMH, KEGG or MetaCyc, so a group may be only a fragment of its pathway.

1. FAO10
   ATP + 9 CoA + 7 FAD + 8 H2O + 8 NAD+ + Octadecenoate (n-C18:1) => 9 Acetyl-CoA + AMP + 7 FADH2 + 8 H+ + 8 NADH + Diphosphate  (cytosol)

2. FAO11
   ATP + 8 CoA + 6 FAD + 7 H2O + Hexadecenoate (n-C16:1) + 7 NAD+ => 8 Acetyl-CoA + AMP + 6 FADH2 + 7 H+ + 7 NADH + Diphosphate  (cytosol)

3. Fatty acid oxidation (octadecanoate)
   ATP + 9 CoA + 8 FAD + 8 H2O + 8 NAD+ + Octadecanoate (n-C18:0) => 9 Acetyl-CoA + AMP + 8 FADH2 + 8 H+ + 8 NADH + Diphosphate  (cytosol)

4. Fatty acid synthase  n C160, EC 2.3.1.85
   3 H+ + Malonyl-CoA + 2 NADPH + Tetradecanoate (n-C14:0) => CO2 + CoA + H2O + Hexadecanoate (n-C16:0) + 2 NADP+  (cytosol)

Subsystem: Fatty Acid Metabolism